Disease: Infantile Diarrhea
Species: Mus musculus
Database: Rat Genome Database disease ontology annotations
Description: DIARRHEA occurring in infants from newborn to 24-months old.
Identifier: DOID:9007847
Synonyms: infantile diarrheas
Parent terms: is a diarrhea
Child terms with annotated genes: congenital diarrhea 5 with tufting enteropathy (2); congenital diarrhea 7 with exudative enteropathy (1); trichohepatoenteric syndrome (3); Diarrhea 9 (45); Diarrhea 11 (1); Diarrhea 13 (1)
Evidence codes: ISO sequence orthology

Genes annotated directly (1):
- Fut2 (fucosyltransferase 2): ISO PMID:30376117

Further genes annotated to more specific terms (51):
Abcb4, Abcg5, Acads, Acsl5, Agk, Aire, Ano1, Ap1s1, Arid2, Arx, Atp7a, Bptf, Cd3g, Cog4, Ctcf, Ctla4, Dgat1, Dmd, Ep300, Epcam, Gata2, Gatad2b, Gm25541, Il2ra, Lct,
Ldlr, Lrba, Masp2, Mboat7, Mefv, Men1, Msh2, Mtor, Myh7, Percc1, Pole, Sbds, Skic2, Skic3, Slc26a3, Slc37a4, Slc5a1, Slc7a7, Srcap, Tert, Tmem208, Tnfrsf13b, Tpm1, Ttc7, Wnt2b,
Znfx1
